Ethylene biosynthesis from methionine

Organism: Daucus carota
Source: Plant Reactome R-DCA-1119334; GO: ethylene biosynthetic process (GO:0009693)

Inferred computationally, by protein orthology, from the curated rice pathway; names of forms and residue numbers follow that pathway's proteins.

Parent pathway: Ethylene biosynthesis and signaling

Steps in order:

Reaction 1: Methionine adenosyltransferase
Inputs: L-Met + ATP + H2O
Outputs: AdoMet + Pi + PPi
Location: cytosol
Enzyme or catalyst: S-adenosylmethionine synthetases, methionine adenosyltransferase activity (EC 2.5.1.6)
Where:
  L-Met = L-methionine zwitterion
  AdoMet = S-adenosyl-L-methionine zwitterion
  S-adenosylmethionine synthetases = any of Homologues of S-adenosylmethionine synthetase (LOC_OS05G04510.1), Homologues of S-adenosylmethionine synthetase 2 (LOC_OS07G29440.1)
  Homologues of S-adenosylmethionine synthetase (LOC_OS05G04510.1) = any of LOC108200275, LOC108204834, LOC108199577
  Homologues of S-adenosylmethionine synthetase 2 (LOC_OS07G29440.1) = any of LOC108214493, LOC108223671, LOC108211864
Leads to: step 2

Reaction 2: 1-aminocyclopropane-1-carboxylate synthase
Inputs: AdoMet
Outputs: 5'-methylthioadenosine + 1-aminocyclopropane-1-carboxylate
Location: cytosol
Enzyme or catalyst: aminocyclopropane carboxylate synthetase, 1-aminocyclopropane-1-carboxylate synthase activity (EC 4.4.1.14)
Where:
  5'-methylthioadenosine = 5'-S-methyl-5'-thioadenosine
  1-aminocyclopropane-1-carboxylate = 1-aminocyclopropanecarboxylic acid
  aminocyclopropane carboxylate synthetase = any of LOC108206882, LOC108198745, Homologues of aminocyclopropane carboxylase synthase (LOC_OS03G51740.1)
  Homologues of aminocyclopropane carboxylase synthase (LOC_OS03G51740.1) = any of LOC108211632, LOC108226715, LOC108195391
Leads to: step 3
Leads on, in another pathway, to: Methylthioadenosine nucleosidase (in Methionine salvage pathway)

Reaction 3: 1-aminocyclopropane-1-carboxylate oxidase
Inputs: 1-aminocyclopropane-1-carboxylate + AscH- + O2
Outputs: CO2 + H2O + L-dehydro-ascorbate + ethylene + HCN
Location: cytosol
Enzyme or catalyst: Homologues of 1-aminocyclopropane-1-carboxylate oxidase protein (LOC_OS09G27820.1), 1-aminocyclopropane-1-carboxylate oxidase activity (EC 1.14.17.4)
Where:
  AscH- = L-ascorbate
  ethylene = ethene
  HCN = hydrogen cyanide
  Homologues of 1-aminocyclopropane-1-carboxylate oxidase protein (LOC_OS09G27820.1) = any of LOC108223430, LOC108223209, LOC108209046, LOC108200468

Participating genes (15): LOC108195391, LOC108198745, LOC108199577, LOC108200275, LOC108200468, LOC108204834, LOC108206882, LOC108209046, LOC108211632, LOC108211864, LOC108214493, LOC108223209, LOC108223430, LOC108223671, LOC108226715